Organism: Homo sapiens

Components:
1. PEX14 (Peroxisomal membrane protein PEX14, UniProt O75381)
2. ELF2 (ETS-related transcription factor Elf-2, UniProt Q15723)
3. MIB2 (E3 ubiquitin-protein ligase MIB2, UniProt Q96AX9)
4. ZNF518B (Zinc finger protein 518B, UniProt Q9C0D4)
5. IKZF5 (Zinc finger protein Pegasus, UniProt Q9H5V7)
6. CHD8 (ATP-dependent chromatin remodeler CHD8, UniProt Q9HCK8)

hu.MAP: huMAP3_01324.1
Evidence: machine learning method evidence used in automatic assertion (ECO:0008004)

Complex: Predicted complex CHD8-ELF2-IKZF5-MIB2 and others
Complex Portal accession: CPX-18666